AMP biosynthesis via salvage pathway in Rosistilla carotiformis

Class: Purine metabolism. Proteins placed by automatic annotation (unreviewed entries).

Sub-pathway: AMP from ADP
Step 1 of 1: adenylate kinase (EC 2.7.4.3). Genes: adk_2 (Poly24_46850, A0A518JZH4)
  AMP + ATP = 2 ADP [RHEA:12973]

Sub-pathway: AMP from adenine
Step 1 of 1: adenine phosphoribosyltransferase (EC 2.4.2.7). Genes: apt (Poly24_19020, A0A518JRL5)
  AMP + diphosphate = 5-phospho-alpha-D-ribose 1-diphosphate + adenine [RHEA:16609]
